Organism: Urbifossiella limnaea ETA A1, genome GCF_007747215.1 (Planctomycetota); 9 of 10 orthologous groups of one pathway present.

- PyrB, Asparta (COG0540; Hte carbamoyltransferase, catalytic subunit): ETAA1_RS20965 (WP_145241930.1, 304 aa)
- AllB, Dihydroorotase (COG0044; EC 3.5.2.3): ETAA1_RS23080 (WP_145242696.1, 427 aa)
- PyrD, Dihydroorotate dehydrogenase (COG0167; EC 1.3.5.2): ETAA1_RS04740 (WP_145234773.1, 304 aa), ETAA1_RS30670 (WP_145244402.1, 334 aa)
- PyrE, Orotate phosphoribosyltransferase (COG0461; EC 2.4.2.10): ETAA1_RS25520 (WP_145243316.1, 180 aa)
- PyrF, Orotidine-5'-phosphate decarboxylase (COG0284; EC 4.1.1.23): ETAA1_RS04020 (WP_145234526.1, 289 aa)
- Adk, Adenylate kinase (COG0563; EC 2.7.4.3): ETAA1_RS24615 (WP_145243141.1, 403 aa)
- PyrH, Uridylate kinase (COG0528; EC 2.7.4.22): ETAA1_RS05855 (WP_145235171.1, 244 aa)
- Ndk, Nucleoside diphosphate kinase (COG0105; EC 2.7.4.6): ETAA1_RS26655 (WP_145243682.1, 147 aa)
- PyrG, CTP synthase (UTP-ammonia lyase) (COG0504; EC 6.3.4.2): ETAA1_RS16865 (WP_145240451.1, 537 aa)
Not found in this genome: PyrC (COG0418)

Pathway or system: Pyrimidine biosynthesis.
